Pathway: Terpenoid backbone biosynthesis - Duffyella gerundensis
KEGG pathway ege00900
Organism: Duffyella gerundensis (Prokaryotes > Bacteria > Enterobacteria > Duffyella)
Projected from a reference pathway through KEGG orthologs, so not all of it need apply to this organism.
Class: Metabolism > Metabolism of terpenoids and polyketides

Terpenoids, also known as isoprenoids, are a large class of natural products consisting of isoprene (C5) units. There are two biosynthetic pathways, the mevalonate pathway and the non-mevalonate pathway or the MEP/DOXP pathway, for the terpenoid building blocks: isopentenyl diphosphate (IPP) and dimethylallyl diphosphate (DMAPP). The action of prenyltransferases then generates higher-order building blocks: geranyl diphosphate (GPP), farsenyl diphosphate (FPP), and geranylgeranyl diphosphate (GGPP), which are the precursors of monoterpenoids (C10), sesquiterpenoids (C15), and diterpenoids (C20), respectively. Condensation of these building blocks gives rise to the precursors of sterols (C30) and carotenoids (C40). The MEP/DOXP pathway is absent in higher animals and fungi, but in green plants the MEP/DOXP and mevalonate pathways co-exist in separate cellular compartments. The MEP/DOXP pathway, operating in the plastids, is responsible for the formation of essential oil monoterpenes and linalyl acetate, some sesquiterpenes, diterpenes, and carotenoids and phytol. The mevalonate pathway, operating in the cytosol, gives rise to triterpenes, sterols, and most sesquiterpenes.

C5 isoprenoid biosynthesis, non-mevalonate pathway (module M00096, complete in this genome):
Step 1: D-Glyceraldehyde 3-phosphate + Pyruvate <=> 1-Deoxy-D-xylulose 5-phosphate. Pyruvate + D-Glyceraldehyde 3-phosphate <=> 1-Deoxy-D-xylulose 5-phosphate + CO2 (R05636, EC 2.2.1.7). Catalysed by 1-deoxy-D-xylulose-5-phosphate synthase: dxs (EM595_0958).
Step 2: 1-Deoxy-D-xylulose 5-phosphate => 2-C-Methyl-D-erythritol 4-phosphate. 2-C-Methyl-D-erythritol 4-phosphate + NADP+ <=> 1-Deoxy-D-xylulose 5-phosphate + NADPH + H+ (R05688, EC 1.1.1.267). Catalysed by 1-deoxy-D-xylulose-5-phosphate reductoisomerase: dxr (EM595_0807).
Step 3: 2-C-Methyl-D-erythritol 4-phosphate => 4-(Cytidine 5'-diphospho)-2-C-methyl-D-erythritol. 2-C-Methyl-D-erythritol 4-phosphate + CTP <=> 4-(Cytidine 5'-diphospho)-2-C-methyl-D-erythritol + Diphosphate (R05633, EC 2.7.7.60). Catalysed by 2-C-methyl-D-erythritol 4-phosphate cytidylyltransferase: ispD (EM595_2805).
Step 4: 4-(Cytidine 5'-diphospho)-2-C-methyl-D-erythritol => 2-Phospho-4-(cytidine 5'-diphospho)-2-C-methyl-D-erythritol. 4-(Cytidine 5'-diphospho)-2-C-methyl-D-erythritol + ATP <=> 2-Phospho-4-(cytidine 5'-diphospho)-2-C-methyl-D-erythritol + ADP (R05634, EC 2.7.1.148). Catalysed by 4-diphosphocytidyl-2-C-methyl-D-erythritol kinase: ispE (EM595_1603).
Step 5: 2-Phospho-4-(cytidine 5'-diphospho)-2-C-methyl-D-erythritol => 2-C-Methyl-D-erythritol 2,4-cyclodiphosphate. 2-Phospho-4-(cytidine 5'-diphospho)-2-C-methyl-D-erythritol <=> 2-C-Methyl-D-erythritol 2,4-cyclodiphosphate + CMP (R05637, EC 4.6.1.12). Catalysed by 2-C-methyl-D-erythritol 2,4-cyclodiphosphate synthase: ispF (EM595_2804).
Step 6: 2-C-Methyl-D-erythritol 2,4-cyclodiphosphate => 1-Hydroxy-2-methyl-2-butenyl 4-diphosphate. 2-C-Methyl-D-erythritol 2,4-cyclodiphosphate + 2 Reduced ferredoxin <=> 1-Hydroxy-2-methyl-2-butenyl 4-diphosphate + H2O + 2 Oxidized ferredoxin (R08689, EC 1.17.7.1). Catalysed by (E)-4-hydroxy-3-methylbut-2-enyl-diphosphate synthase: ispG (EM595_2674). Alternatively: 1-Hydroxy-2-methyl-2-butenyl 4-diphosphate + H2O + Oxidized flavodoxin <=> 2-C-Methyl-D-erythritol 2,4-cyclodiphosphate + Reduced flavodoxin (R10859, EC 1.17.7.3). Catalysed by (E)-4-hydroxy-3-methylbut-2-enyl-diphosphate synthase: ispG.
Step 7: 1-Hydroxy-2-methyl-2-butenyl 4-diphosphate => Isopentenyl diphosphate. 1-Hydroxy-2-methyl-2-butenyl 4-diphosphate + 2 Reduced ferredoxin + 2 H+ <=> Isopentenyl diphosphate + 2 Oxidized ferredoxin + H2O (R05884, EC 1.17.7.4). Catalysed by 4-hydroxy-3-methylbut-2-en-1-yl diphosphate reductase: ispH (EM595_0684).
Step 8: Isopentenyl diphosphate <=> Dimethylallyl diphosphate (R01123, EC 5.3.3.2). Catalysed by isopentenyl-diphosphate Delta-isomerase: fni (EM595_0221).

C10-C20 isoprenoid biosynthesis, bacteria (module M00364, complete in this genome):
Step 1: Dimethylallyl diphosphate + Isopentenyl diphosphate => Geranyl diphosphate. Dimethylallyl diphosphate + Isopentenyl diphosphate <=> Diphosphate + Geranyl diphosphate (R01658, EC 2.5.1.1). Catalysed by farnesyl diphosphate synthase: ispA (EM595_0959); geranylgeranyl diphosphate synthase, type II: crtE (EM595_0222).
Step 2: Geranyl diphosphate + Isopentenyl diphosphate => trans,trans-Farnesyl diphosphate. Geranyl diphosphate + Isopentenyl diphosphate <=> Diphosphate + trans,trans-Farnesyl diphosphate (R02003, EC 2.5.1.10). Catalysed by farnesyl diphosphate synthase: ispA; geranylgeranyl diphosphate synthase, type II: crtE.
Step 3: trans,trans-Farnesyl diphosphate + Isopentenyl diphosphate => Geranylgeranyl diphosphate. trans,trans-Farnesyl diphosphate + Isopentenyl diphosphate <=> Diphosphate + Geranylgeranyl diphosphate (R02061, EC 2.5.1.29). Catalysed by geranylgeranyl diphosphate synthase, type II: crtE.

Further reactions:
* trans-Anhydromevalonate 5-phosphate => Isopentenyl phosphate. trans-Anhydromevalonate 5-phosphate <=> Isopentenyl phosphate + CO2 (R12895, EC 4.1.1.126). Catalysed by flavin prenyltransferase: ubiX (EM595_2525).
* 1-Hydroxy-2-methyl-2-butenyl 4-diphosphate => Dimethylallyl diphosphate. Dimethylallyl diphosphate + 2 Oxidized ferredoxin + H2O <=> 1-Hydroxy-2-methyl-2-butenyl 4-diphosphate + 2 Reduced ferredoxin + 2 H+ (R08210, EC 1.17.7.4). Catalysed by 4-hydroxy-3-methylbut-2-en-1-yl diphosphate reductase: ispH.
* trans,trans-Farnesyl diphosphate => di-trans,poly-cis-Undecaprenyl diphosphate. trans,trans-Farnesyl diphosphate + 8 Isopentenyl diphosphate <=> di-trans,poly-cis-Undecaprenyl diphosphate + 8 Diphosphate (R06447, EC 2.5.1.31). Catalysed by undecaprenyl diphosphate synthase: uppS (EM595_0808).
* trans,trans-Farnesyl diphosphate => all-trans-Octaprenyl diphosphate. trans,trans-Farnesyl diphosphate + 5 Isopentenyl diphosphate <=> all-trans-Octaprenyl diphosphate + 5 Diphosphate (R09248, EC 2.5.1.90). Catalysed by octaprenyl-diphosphate synthase: ispB (EM595_0476).

Modules complete in this genome:
* C10-C20 isoprenoid biosynthesis, bacteria (M00364)
* C5 isoprenoid biosynthesis, non-mevalonate pathway (M00096)
